Protein biosynthesis > cytosolic ribosome > small subunit (SSU) > SSU processome > pre-40S subunit nuclear export > Dim2 export factor
Arabidopsis thaliana, MapMan bin assignment (Mercator4 X4, Ensembl Plants 39)

Identifier: 17.1.2.2.22.2
Parent bin: Protein biosynthesis > cytosolic ribosome > small subunit (SSU) > SSU processome > pre-40S subunit nuclear export

Genes assigned to this bin (1):
- AT3G13230 (RNA-binding KH domain-containing protein)
